Organism: Lonicera japonica
Source: MapMan bin assignment (PLAZA 5.0)

Helicase component MTR4/HEN2 (2):
Lj5C441G3, Lju50A17G32

Component RBM7 (1):
Lj7P418T16

Component ZCCHC8 (2):
Lj3A1022T61, Lj4A130T19

MapMan bin: RNA processing > RNA surveillance > exosome complex > associated co-factor activities > Nuclear Exosome Targeting (NEXT) activation complex
Identifier: 16.4.1.2.3
Parent bin: RNA processing > RNA surveillance > exosome complex > associated co-factor activities
Child terms with annotated genes: RNA processing > RNA surveillance > exosome complex > associated co-factor activities > Nuclear Exosome Targeting (NEXT) activation complex > RNA helicase component MTR4/HEN2 (2); RNA processing > RNA surveillance > exosome complex > associated co-factor activities > Nuclear Exosome Targeting (NEXT) activation complex > component RBM7 (1); RNA processing > RNA surveillance > exosome complex > associated co-factor activities > Nuclear Exosome Targeting (NEXT) activation complex > component ZCCHC8 (2)
